Organism: Gallaecimonas xiamenensis 3-C-1. Proteins placed by automatic annotation (unreviewed entries).

Sub-pathway: L-tryptophan from chorismate
Step 2 of 5: anthranilate phosphoribosyltransferase (EC 2.4.2.18). Genes: trpD (B3C1_13159, K2ILC9)
  N-(5-phospho-beta-D-ribosyl)anthranilate + diphosphate = 5-phospho-alpha-D-ribose 1-diphosphate + anthranilate [RHEA:11768]
Step 4 of 5: indole-3-glycerol-phosphate synthase (EC 4.1.1.48); phosphoribosylanthranilate isomerase (EC 5.3.1.24). Genes: trpC (B3C1_13164, K2J7N9)
  1-(2-carboxyphenylamino)-1-deoxy-D-ribulose 5-phosphate + H(+) = (1S,2R)-1-C-(indol-3-yl)glycerol 3-phosphate + CO2 + H2O [RHEA:23476]
  N-(5-phospho-beta-D-ribosyl)anthranilate = 1-(2-carboxyphenylamino)-1-deoxy-D-ribulose 5-phosphate [RHEA:21540]
Step 5 of 5: tryptophan synthase (EC 4.2.1.20). Genes: trpB (B3C1_13169, K2J779), trpA (B3C1_13174, K2JK57)
  (1S,2R)-1-C-(indol-3-yl)glycerol 3-phosphate + L-serine = D-glyceraldehyde 3-phosphate + L-tryptophan + H2O [RHEA:10532]

Pathway: L-tryptophan biosynthesis (amino-acid biosynthesis) in Gallaecimonas xiamenensis 3-C-1.
